Retinol metabolism in Rousettus aegyptiacus

Class: Cofactor metabolism. Proteins placed by automatic annotation (unreviewed entries).

Member: NADP-retinol dehydrogenase (EC 1.1.1.300). Genes: HJG63_016541 (A0A7J8C3W3)
  all-trans-retinol + NADP(+) = all-trans-retinal + NADPH + H(+) [RHEA:25033]
Member: hydroperoxy icosatetraenoate dehydratase (EC 4.2.1.152). Genes: HJG63_003580 (A0A7J8IHW8)
  all-trans-retinol + reduced [NADPH--hemoprotein reductase] + O2 = all-trans-retinal + oxidized [NADPH--hemoprotein reductase] + 2 H2O + H(+) [RHEA:42092]
  estrone + reduced [NADPH--hemoprotein reductase] + O2 = 2-hydroxyestrone + oxidized [NADPH--hemoprotein reductase] + H2O + H(+) [RHEA:47208]
  estrone + reduced [NADPH--hemoprotein reductase] + O2 = 4-hydroxyestrone + oxidized [NADPH--hemoprotein reductase] + H2O + H(+) [RHEA:47292]
  17beta-estradiol + reduced [NADPH--hemoprotein reductase] + O2 = 2-hydroxy-17beta-estradiol + oxidized [NADPH--hemoprotein reductase] + H2O + H(+) [RHEA:47212]
  (4Z,7Z,10Z,13Z,16Z,19Z)-docosahexaenoate + reduced [NADPH--hemoprotein reductase] + O2 = (19R,20S)-epoxy-(4Z,7Z,10Z,13Z,16Z)-docosapentaenoate + oxidized [NADPH--hemoprotein reductase] + H2O + H(+) [RHEA:52120]
  17beta-estradiol + reduced [NADPH--hemoprotein reductase] + O2 = 4-hydroxy-17beta-estradiol + oxidized [NADPH--hemoprotein reductase] + H2O + H(+) [RHEA:47280]
  (5Z,8Z,11Z,14Z)-eicosatetraenoate + reduced [NADPH--hemoprotein reductase] + O2 = (14R,15S)-epoxy-(5Z,8Z,11Z)-eicosatrienoate + oxidized [NADPH--hemoprotein reductase] + H2O + H(+) [RHEA:49860]
  all-trans-retinal + reduced [NADPH--hemoprotein reductase] + O2 = all-trans-retinoate + oxidized [NADPH--hemoprotein reductase] + H2O + 2 H(+) [RHEA:42088]
  (13S)-hydroperoxy-(9Z,11E)-octadecadienoate = 13-oxo-(9Z,11E)-octadecadienoate + H2O [RHEA:48716]
  (12S)-hydroperoxy-(5Z,8Z,10E,14Z)-eicosatetraenoate = 12-oxo-(5Z,8Z,10E,14Z)-eicosatetraenoate + H2O [RHEA:37947]
  (5S)-hydroperoxy-(6E,8Z,11Z,14Z)-eicosatetraenoate = 5-oxo-(6E,8Z,11Z,14Z)-eicosatetraenoate + H2O [RHEA:48632]
  (15S)-hydroperoxy-(5Z,8Z,11Z,13E)-eicosatetraenoate = 15-oxo-(5Z,8Z,11Z,13E)-eicosatetraenoate + H2O [RHEA:48636]
  (5Z,8Z,11Z,14Z,17Z)-eicosapentaenoate + reduced [NADPH--hemoprotein reductase] + O2 = (17R,18S)-epoxy-(5Z,8Z,11Z,14Z)-eicosatetraenoate + oxidized [NADPH--hemoprotein reductase] + H2O + H(+) [RHEA:39779]
  (5Z,8Z,11Z,14Z)-eicosatetraenoate + reduced [NADPH--hemoprotein reductase] + O2 = 19-hydroxy-(5Z,8Z,11Z,14Z)-eicosatetraenoate + oxidized [NADPH--hemoprotein reductase] + H2O + H(+) [RHEA:39759]
Member: hydroperoxy icosatetraenoate dehydratase (EC 4.2.1.152). Genes: HJG63_003580 (A0A7J8II39)
  all-trans-retinol + reduced [NADPH--hemoprotein reductase] + O2 = all-trans-retinal + oxidized [NADPH--hemoprotein reductase] + 2 H2O + H(+) [RHEA:42092]
  17beta-estradiol + reduced [NADPH--hemoprotein reductase] + O2 = 2-hydroxy-17beta-estradiol + oxidized [NADPH--hemoprotein reductase] + H2O + H(+) [RHEA:47212]
  estrone + reduced [NADPH--hemoprotein reductase] + O2 = 4-hydroxyestrone + oxidized [NADPH--hemoprotein reductase] + H2O + H(+) [RHEA:47292]
  estrone + reduced [NADPH--hemoprotein reductase] + O2 = 2-hydroxyestrone + oxidized [NADPH--hemoprotein reductase] + H2O + H(+) [RHEA:47208]
  (4Z,7Z,10Z,13Z,16Z,19Z)-docosahexaenoate + reduced [NADPH--hemoprotein reductase] + O2 = (19R,20S)-epoxy-(4Z,7Z,10Z,13Z,16Z)-docosapentaenoate + oxidized [NADPH--hemoprotein reductase] + H2O + H(+) [RHEA:52120]
  17beta-estradiol + reduced [NADPH--hemoprotein reductase] + O2 = 4-hydroxy-17beta-estradiol + oxidized [NADPH--hemoprotein reductase] + H2O + H(+) [RHEA:47280]
  (5Z,8Z,11Z,14Z)-eicosatetraenoate + reduced [NADPH--hemoprotein reductase] + O2 = (14R,15S)-epoxy-(5Z,8Z,11Z)-eicosatrienoate + oxidized [NADPH--hemoprotein reductase] + H2O + H(+) [RHEA:49860]
  all-trans-retinal + reduced [NADPH--hemoprotein reductase] + O2 = all-trans-retinoate + oxidized [NADPH--hemoprotein reductase] + H2O + 2 H(+) [RHEA:42088]
  (13S)-hydroperoxy-(9Z,11E)-octadecadienoate = 13-oxo-(9Z,11E)-octadecadienoate + H2O [RHEA:48716]
  (12S)-hydroperoxy-(5Z,8Z,10E,14Z)-eicosatetraenoate = 12-oxo-(5Z,8Z,10E,14Z)-eicosatetraenoate + H2O [RHEA:37947]
  (15S)-hydroperoxy-(5Z,8Z,11Z,13E)-eicosatetraenoate = 15-oxo-(5Z,8Z,11Z,13E)-eicosatetraenoate + H2O [RHEA:48636]
  (5S)-hydroperoxy-(6E,8Z,11Z,14Z)-eicosatetraenoate = 5-oxo-(6E,8Z,11Z,14Z)-eicosatetraenoate + H2O [RHEA:48632]
  (5Z,8Z,11Z,14Z,17Z)-eicosapentaenoate + reduced [NADPH--hemoprotein reductase] + O2 = (17R,18S)-epoxy-(5Z,8Z,11Z,14Z)-eicosatetraenoate + oxidized [NADPH--hemoprotein reductase] + H2O + H(+) [RHEA:39779]
  (5Z,8Z,11Z,14Z)-eicosatetraenoate + reduced [NADPH--hemoprotein reductase] + O2 = 19-hydroxy-(5Z,8Z,11Z,14Z)-eicosatetraenoate + oxidized [NADPH--hemoprotein reductase] + H2O + H(+) [RHEA:39759]
Member: hydroperoxy icosatetraenoate dehydratase (EC 4.2.1.152). Genes: HJG63_003580 (A0A7J8IIF0)
  all-trans-retinol + reduced [NADPH--hemoprotein reductase] + O2 = all-trans-retinal + oxidized [NADPH--hemoprotein reductase] + 2 H2O + H(+) [RHEA:42092]
  estrone + reduced [NADPH--hemoprotein reductase] + O2 = 4-hydroxyestrone + oxidized [NADPH--hemoprotein reductase] + H2O + H(+) [RHEA:47292]
  estrone + reduced [NADPH--hemoprotein reductase] + O2 = 2-hydroxyestrone + oxidized [NADPH--hemoprotein reductase] + H2O + H(+) [RHEA:47208]
  17beta-estradiol + reduced [NADPH--hemoprotein reductase] + O2 = 2-hydroxy-17beta-estradiol + oxidized [NADPH--hemoprotein reductase] + H2O + H(+) [RHEA:47212]
  (5Z,8Z,11Z,14Z)-eicosatetraenoate + reduced [NADPH--hemoprotein reductase] + O2 = (14R,15S)-epoxy-(5Z,8Z,11Z)-eicosatrienoate + oxidized [NADPH--hemoprotein reductase] + H2O + H(+) [RHEA:49860]
  17beta-estradiol + reduced [NADPH--hemoprotein reductase] + O2 = 4-hydroxy-17beta-estradiol + oxidized [NADPH--hemoprotein reductase] + H2O + H(+) [RHEA:47280]
  (4Z,7Z,10Z,13Z,16Z,19Z)-docosahexaenoate + reduced [NADPH--hemoprotein reductase] + O2 = (19R,20S)-epoxy-(4Z,7Z,10Z,13Z,16Z)-docosapentaenoate + oxidized [NADPH--hemoprotein reductase] + H2O + H(+) [RHEA:52120]
  all-trans-retinal + reduced [NADPH--hemoprotein reductase] + O2 = all-trans-retinoate + oxidized [NADPH--hemoprotein reductase] + H2O + 2 H(+) [RHEA:42088]
  (5S)-hydroperoxy-(6E,8Z,11Z,14Z)-eicosatetraenoate = 5-oxo-(6E,8Z,11Z,14Z)-eicosatetraenoate + H2O [RHEA:48632]
  (12S)-hydroperoxy-(5Z,8Z,10E,14Z)-eicosatetraenoate = 12-oxo-(5Z,8Z,10E,14Z)-eicosatetraenoate + H2O [RHEA:37947]
  (13S)-hydroperoxy-(9Z,11E)-octadecadienoate = 13-oxo-(9Z,11E)-octadecadienoate + H2O [RHEA:48716]
  (15S)-hydroperoxy-(5Z,8Z,11Z,13E)-eicosatetraenoate = 15-oxo-(5Z,8Z,11Z,13E)-eicosatetraenoate + H2O [RHEA:48636]
  (5Z,8Z,11Z,14Z,17Z)-eicosapentaenoate + reduced [NADPH--hemoprotein reductase] + O2 = (17R,18S)-epoxy-(5Z,8Z,11Z,14Z)-eicosatetraenoate + oxidized [NADPH--hemoprotein reductase] + H2O + H(+) [RHEA:39779]
  (5Z,8Z,11Z,14Z)-eicosatetraenoate + reduced [NADPH--hemoprotein reductase] + O2 = 19-hydroxy-(5Z,8Z,11Z,14Z)-eicosatetraenoate + oxidized [NADPH--hemoprotein reductase] + H2O + H(+) [RHEA:39759]
